# Cell cycle organisation > mitosis and meiosis > meiotic recombination > DNA strand exchange > RAD51c-XRCC3 accessory DSB repair heterodimer > component RAD51C

Organism: Eucalyptus grandis
Source: MapMan bin assignment (PLAZA 5.0)

Genes assigned to this bin (1):
- LOC104418268 (DNA repair protein RAD51 homolog 3)

Identifier: 13.3.5.4.3.1
Parent bin: Cell cycle organisation > mitosis and meiosis > meiotic recombination > DNA strand exchange > RAD51c-XRCC3 accessory DSB repair heterodimer
